Riboflavin/FAD biosynthesis in Pedobacter heparinus DSM 2366

Genome GCF_000023825.1 (Bacteroidota); 7 of 12 orthologous groups present.

- ribA, GTP cyclohydrolase II (COG0807; EC 3.5.4.25): PHEP_RS17715 (WP_015809361.1, 403 aa)
- RibD1, Diaminohydroxyphosphoribosylaminopyrimidine deaminase (COG0117; EC 3.5.4.26): PHEP_RS10800 (WP_015807994.1, 353 aa)
- RibD2, 5-amino-6-(5-phosphoribosylamino)uracil reductase (COG1985; EC 1.1.1.193): PHEP_RS10800 (WP_015807994.1, 353 aa)
- RibB, 3,4-dihydroxy-2-butanone 4-phosphate synthase (COG0108; EC 4.1.99.12): PHEP_RS17715 (WP_015809361.1, 403 aa)
- RibE, 6,7-dimethyl-8-ribityllumazine synthase (COG0054; EC 2.5.1.78): PHEP_RS02640 (WP_012780704.1, 163 aa)
- RibC, Riboflavin synthase (COG0307; EC 2.5.1.9): PHEP_RS16355 (WP_015809091.1, 194 aa)
- RibF1, FAD synthase (COG0196; EC 2.7.7.2): PHEP_RS17655 (WP_015809349.1, 311 aa)
Not found in this genome: gch3 (COG2429), ArfB (COG1402), RibCA (COG1731), RifK (COG1339), RibL (COG0615)
